# Lipid and atherosclerosis - Suncus etruscus (white-toothed pygmy shrew)
KEGG pathway setr05417
Organism: Suncus etruscus (white-toothed pygmy shrew) (Eukaryotes > Animals > Mammals > Eulipotyphla)
The steps and any description are KEGG's general ones. This genome's genes are matched to them by orthology.
Class: Human Diseases > Cardiovascular disease

Atherosclerosis is a chronic inflammatory disease marked by a narrowing of the arteries from lipid-rich plaques present within the walls of arterial blood vessels. It represents the root cause of the majority of cardiovascular diseases (CVDs) and their complications, including conditions such as coronary artery disease, myocardial infarction and stroke.  An elevated level of low density lipoprotein (LDL) cholesterol constitutes a major risk factor for genesis of atherosclerosis. LDL can accumulate within the blood vessel wall and undergo modification by oxidation. Oxidized LDL (oxLDL) leads to endothelial dysfunction leading to expression of adhesion molecules and recruitment of monocyte in subendothelial space. The monocytes proliferate, differentiate into macrophages, and take up the lipoproteins, forming cholesterol-engorged "foam cells." With the time, the foam cells die, leaving a 'necrotic core' of crystalline cholesterol and cell debris. Smooth muscle cells proliferate and migrate into the region, laying down a protective cap over the lesion. Lectin-like oxidized low-density lipoprotein receptor-1 (LOX-1), which mediates the recognition and internalization of oxLDL, is involved in all of these events critical in the pathogenesis of atherosclerosis.

Interactions and regulation (reference wiring, genes placed by orthology):
- [Protein]-N(epsilon)-(carboxymethyl)lysine/[Protein]-N(epsilon)-(carboxyethyl)lysine/[Protein]-pyrraline activates OLR1 and AGER.
- AGER indirectly activates Hydrogen peroxide/Superoxide.
- AGER indirectly activates the complex of RAC1 + CYBB + 126027775 [CYBA] + NCF1 + NCF2 + NCF4.
- The complex of RAC1 + CYBB + 126027775 [CYBA] + NCF1 + NCF2 + NCF4 activates Hydrogen peroxide/Superoxide.
- Hydrogen peroxide/Superoxide indirectly activates SRC.
- SRC activates RAC1, CDC42 group (CDC42, 125994825 [CDC42], 125998704 [CDC42], 126018299 [CDC42], 126024665 [CDC42], 126028736 [CDC42]) and HRAS/KRAS/NRAS.
- SRC indirectly activates JAK2.
- JAK2 activates STAT3 by phosphorylation.
- HRAS/KRAS/NRAS activates MAPK3/MAPK1 and MAPK14 group (MAPK14, MAPK13, MAPK11, MAPK12).
- MAPK14 group indirectly activates NFKB1/RELA.
- NFKB1/RELA represses expression of NOS3 and BCL2.
- NFKB1/RELA activates SELE, SELP, ICAM1, VCAM1, 126031719 [CCL2], CXCL8, MMP1/MMP10/MMP9, IL1B and TNF.
- MAPK3/MAPK1 indirectly activates NFKB1/RELA.
- CDC42 group activates MAP2K4/MAP2K7 and MAP2K3/MAP2K6.
- MAP2K3/MAP2K6 activates MAPK14 group by phosphorylation.
- MAP2K4/MAP2K7 activates MAPK9/MAPK10/MAPK8 by phosphorylation.
- MAPK9/MAPK10/MAPK8 activates FOS/JUN by phosphorylation.
- FOS/JUN induces expression of 126031719 [CCL2], ICAM1 and CXCL8.
- RAC1 activates MAP2K4/MAP2K7 and MAP2K3/MAP2K6.
- OLR1 activates ROCK2.
- OLR1 binds ARHGEF1.
- OLR1 indirectly activates MAPK9/MAPK10/MAPK8, PRKCA and the complex of RAC1 + CYBB + 126027775 [CYBA] + NCF1 + NCF2 + NCF4.
- ARHGEF1 activates MMP1 and RHOA.
- MMP1 activates RHOA.
- RHOA activates ROCK2.
- ROCK2 inhibits NOS3 by phosphorylation.
- PRKCA indirectly activates POU2F1/POU2F3/POU2F2.
- POU2F1/POU2F3/POU2F2 induces expression of OLR1, CD40 and CD40LG.
- POU2F1/POU2F3/POU2F2 represses expression of 126015044 [CYP1A1] group (126015044 [CYP1A1], 126010975 [CYP2J], 126010977 [CYP2J], 126010978 [CYP2J], 126010985 [CYP2J], 126010986 [CYP2J], 126011645 [CYP2J]).
- MAPK9/MAPK10/MAPK8 indirectly inhibits SOD2.
- PIK3CD group (PIK3CD, PIK3CB, PIK3CA, PIK3R1, PIK3R3, PIK3R2) activates Phosphatidylinositol-3,4,5-trisphosphate.
- Phosphatidylinositol-3,4,5-trisphosphate activates AKT3/AKT2/AKT1.
- AKT3/AKT2/AKT1 activates BCL2L1 and BCL2.
- AKT3/AKT2/AKT1 activates NOS3 by phosphorylation.
- AKT3/AKT2/AKT1 inhibits BAX and BAD by phosphorylation.
- HSPD1 group (HSPD1, HSPA8, HSPA4, HSP90AB1, HSP90AA1, HSP90B1, 125999193 [groEL], 125996185 [HSPA1_6_8], 125996186 [HSPA1_6_8], 125996188 [HSPA1_6_8], 126013732 [HSPA1_6_8], 126017986 [HSPA1_6_8], 125996306 [HSP90A]) activates TLR2.
- TLR2 activates the complex of MYD88 + TIRAP.
- NCF1 indirectly activates Hydrogen peroxide/Superoxide.
- 126017403 [LBP]/126017513 [LBP] binds CD14.
- CD14 activates TLR4.
- TLR4 activates the complex of MYD88 + TIRAP and TICAM2.
- TICAM2 activates TICAM1.
- TICAM1 activates the complex of TRAF3 + MIB1/MIB2.
- The complex of TRAF3 + MIB1/MIB2 activates TANK.
- TANK activates the complex of TBK1 + IKBKE.
- The complex of TBK1 + IKBKE activates IRF7 and IRF3 by phosphorylation.
- IRF7 induces expression of IFNA6/IFNB1/126003615 [IFNA].
- IRF3 induces expression of IFNA6/IFNB1/126003615 [IFNA].
- LY96 binds TLR4.
- MYD88 activates the complex of IRAK1 + TRAF6 + IRAK4.
- TRAF6 activates the complex of MAP3K7 + TAB1 + TAB2.
- MAP3K7 activates CHUK/IKBKB/IKBKG, MAP2K3/MAP2K6 and MAP2K4/MAP2K7 by phosphorylation.
- CHUK/IKBKB/IKBKG phosphorylates NFKBIA.
- NFKB1/RELA induces expression of SELE, SELP, ICAM1, VCAM1, 126031719 [CCL2], CXCL8, MMP1/MMP10/MMP9, IL1B and TNF.
- 126022453 [CD36]/126022459 [CD36] binds LYN.
- LYN activates PTK2 and VAV3/VAV2/VAV1.
- VAV3/VAV2/VAV1 activates RAC1.
- RAC1 activates the complex of CYBB + 126027775 [CYBA] + NCF1 + NCF2 + NCF4.
- The complex of PPARG + RXRA/RXRB/RXRG induces expression of 126022453 [CD36]/126022459 [CD36] and PPARG.
- TLR2/TLR4/TLR6 activates the complex of MYD88 + TIRAP.
- TLR2/TLR4/TLR6 indirectly activates MAPK3/MAPK1.
- MAPK3/MAPK1 indirectly activates RAP1A/RAP1B/126006387 [RAP1B].
- RAP1A/RAP1B/126006387 [RAP1B] activates RAC1.
- OLR1 indirectly activates the complex of CYBB + 126027775 [CYBA] + NCF1 + NCF2 + NCF4.
- 126027775 [CYBA] activates Hydrogen peroxide/Superoxide.
- Hydrogen peroxide/Superoxide indirectly activates NFKB1/RELA.
- NFKB1/RELA induces expression of CCL5, 126033581 [CCL3]/126033669 [CCL3], 126032263 [CXCL1_2_3]/126032541 [CXCL1_2_3], IL12A/IL12B, IL18 and OLR1.
- MYD88 activates the complex of IRAK1 + TRAF6 + IRAK4.
- Calcium cation activates CAMK2A group (CAMK2A, CAMK2D, CAMK2G, CAMK2B).
- CAMK2A group indirectly activates Hydrogen peroxide.
- TRAF6 activates the complex of MAP3K7 + TAB1 + TAB2.
- The complex of MAP3K7 + TAB1 + TAB2 activates CHUK/IKBKB/IKBKG by phosphorylation.
- NFKBIA dissociates from NFKB1/RELA.
- HSPA5 inhibits ATF6, EIF2AK3 and ERN1.
- ERN1 activates TRAF2.
- TRAF2 activates MAP3K7, MAP3K5 and XBP1.
- MAP3K5 activates MAPK9/MAPK10/MAPK8 by phosphorylation.
- MAP3K7 indirectly activates NFKB1/RELA.
- EIF2AK3 activates EIF2S1.
- EIF2S1 activates ATF4.
- ATF4 induces expression of DDIT3.
- DDIT3 induces expression of ERO1A.
- ERO1A indirectly activates ITPR1.
- PYCARD binds 126016066 [CASP1].
- 126016066 [CASP1] activates 126016066 [CASP1].
- 126016066 [CASP1] activates IL1B and IL18.
- TNFSF10 activates 126004388 [TNFRSF10A_B].
- 126004388 [TNFRSF10A_B] indirectly activates CASP8.
- CASP8 activates BID, CASP6/126024080 [CASP6], 126006887 [CASP3]/126007206 [CASP3]/126007207 [CASP3] and CASP7/126033458 [CASP7].
- VLDLR activates PIK3CD group.
- Phosphatidylinositol-3,4,5-trisphosphate activates PDPK1 and PLCB1 group (PLCB1, PLCB3, PLCB4, PLCB2, PLCG1).
- PLCB1 group activates D-myo-Inositol 1,4,5-trisphosphate.
- PDPK1 activates AKT3/AKT2/AKT1.
- AKT3/AKT2/AKT1 inhibits GSK3B by phosphorylation.
- GSK3B inhibits NFATC1/NFATC2/NFATC3 by phosphorylation.
- Calcium cation binds CALM1 group (CALM1, CALML4, CALM2, CALM3, 126001307 [CALM], 126013297 [CALM], 126013298 [CALM], 126031280 [CALM]).
- CALM1 group activates PPP3CC group (PPP3CC, PPP3CA, PPP3CB, PPP3R2, PPP3R1, 126028224 [PPP3C]).
- PPP3CC group activates NFATC1/NFATC2/NFATC3 by dephosphorylation.
- TNF activates TNFRSF1A.
- TNFRSF1A indirectly activates CASP8.
- OLR1 indirectly inhibits BCL2.
- OLR1 indirectly induces expression of BAX.
- BCL2 inhibits BAX.
- 126002106 [CYC] group (126002106 [CYC], 126009755 [CYC], 126013516 [CYC], 126015739 [CYC], 126016071 [CYC], 126020038 [CYC], 126020042 [CYC], 126024011 [CYC], 126031102 [CYC]) activates CASP9.
- 126002106 [CYC] group binds APAF1.
- CASP9 activates CASP6/126024080 [CASP6], 126006887 [CASP3]/126007206 [CASP3]/126007207 [CASP3] and CASP7/126033458 [CASP7].

Genes:
- PIK3CD (126011501): phosphatidylinositol 4,5-bisphosphate 3-kinase catalytic subunit delta isoform [K00922; EC 2.7.1.153]
- PIK3CB (126012035): phosphatidylinositol 4,5-bisphosphate 3-kinase catalytic subunit beta isoform [K00922; EC 2.7.1.153]
- PIK3CA (126012036): phosphatidylinositol 4,5-bisphosphate 3-kinase catalytic subunit alpha isoform [K00922; EC 2.7.1.153]
- PLCG1 (126017276): 1-phosphatidylinositol 4,5-bisphosphate phosphodiesterase gamma-1 isoform X1 [K01116; EC 3.1.4.11]
- 126016066: caspase-1-like [K01370; EC 3.4.22.36]
- MMP1 (126016456): interstitial collagenase [K01388; EC 3.4.24.7]
- MMP10 (126016049): stromelysin-2 [K01394; EC 3.4.24.17]
- MMP9 (126017313): matrix metalloproteinase-9 [K01403; EC 3.4.24.35]
- APAF1 (126021976): apoptotic protease-activating factor 1 [K02084]
- BAD (126017861): bcl2-associated agonist of cell death [K02158]
- BAX (126027215): apoptosis regulator BAX isoform X1 [K02159]
- BCL2 (126020600): apoptosis regulator Bcl-2 [K02161]
- 126001307: calmodulin-1-like [K02183]
- CALM1 (126003621): calmodulin-1 [K02183]
- 126013297: calmodulin-like protein 3 [K02183]
- 126013298: calmodulin-4-like [K02183]
- CALML4 (126015982): calmodulin-like protein 4 [K02183]
- CALM2 (126023953): calmodulin-2 [K02183]
- CALM3 (126028268): calmodulin-3 [K02183]
- 126031280: calmodulin-1-like [K02183]
- 126006887: caspase-3-like [K02187; EC 3.4.22.56]
- 126007206: caspase-3-like [K02187; EC 3.4.22.56]
- 126007207: caspase-3-like [K02187; EC 3.4.22.56]
- NFKB1 (126027544): nuclear factor NF-kappa-B p105 subunit [K02580]
- PIK3R1 (126001552): LOW QUALITY PROTEIN: phosphatidylinositol 3-kinase regulatory subunit alpha [K02649]
- PIK3R3 (126011086): phosphatidylinositol 3-kinase regulatory subunit gamma isoform X1 [K02649]
- PIK3R2 (126030200): phosphatidylinositol 3-kinase regulatory subunit beta [K02649]
- PRKCA (126017297): protein kinase C alpha type [K02677; EC 2.7.11.13]
- HRAS (126019084): GTPase HRas [K02833]
- GSK3B (126026205): glycogen synthase kinase-3 beta isoform X1 [K03083; EC 2.7.11.26]
- TNF (125996221): tumor necrosis factor [K03156]
- TNFRSF1A (126006951): LOW QUALITY PROTEIN: tumor necrosis factor receptor superfamily member 1A [K03158]
- CD40 (126018394): tumor necrosis factor receptor superfamily member 5 [K03160]
- CD40LG (125998595): CD40 ligand [K03161]
- TRAF2 (126009254): TNF receptor-associated factor 2 [K03173; EC 2.3.2.27]
- TRAF3 (126033344): TNF receptor-associated factor 3 [K03174]
- TRAF6 (126017923): TNF receptor-associated factor 6 [K03175; EC 2.3.2.27]
- EIF2S1 (126004063): eukaryotic translation initiation factor 2 subunit 1 [K03237]
- 125996185: heat shock 70 kDa protein 1-like [K03283]
- 125996186: heat shock 70 kDa protein 1 [K03283]
- 125996188: heat shock 70 kDa protein 1-like [K03283]
- 126013732: heat shock cognate 71 kDa protein-like [K03283]
- HSPA8 (126015401): heat shock cognate 71 kDa protein [K03283]
- 126017986: LOW QUALITY PROTEIN: heat shock cognate 71 kDa protein-like [K03283]
- 125999193: LOW QUALITY PROTEIN: 60 kDa heat shock protein, mitochondrial-like [K04077; EC 5.6.1.7]
- HSPD1 (126008926): 60 kDa heat shock protein, mitochondrial [K04077; EC 5.6.1.7]
- 125996306: LOW QUALITY PROTEIN: heat shock protein HSP 90-beta-like [K04079]
- HSP90AB1 (125996555): heat shock protein HSP 90-beta [K04079]
- HSP90AA1 (126003543): heat shock protein HSP 90-alpha [K04079]
- PPP3CC (126003300): serine/threonine-protein phosphatase 2B catalytic subunit gamma isoform [K04348; EC 3.1.3.16]
- PPP3CA (126027877): protein phosphatase 3 catalytic subunit alpha isoform X1 [K04348; EC 3.1.3.16]
- 126028224: protein phosphatase 3 catalytic subunit alpha-like [K04348; EC 3.1.3.16]
- PPP3CB (126030882): serine/threonine-protein phosphatase 2B catalytic subunit beta isoform isoform X1 [K04348; EC 3.1.3.16]
- RAP1A (125997373): ras-related protein Rap-1A isoform X1 [K04353]
- MAPK3 (126029893): mitogen-activated protein kinase 3 [K04371; EC 2.7.11.24]
- MAPK1 (126033704): mitogen-activated protein kinase 1 [K04371; EC 2.7.11.24]
- ATF4 (126006324): cyclic AMP-dependent transcription factor ATF-4 [K04374]
- FOS (126004042): protein c-Fos [K04379]
- CD14 (126028335): monocyte differentiation antigen CD14 [K04391]
- RAC1 (126030488): ras-related C3 botulinum toxin substrate 1 isoform X1 [K04392]
- 125994825: cell division control protein 42 homolog [K04393]
- 125998704: cell division control protein 42 homolog [K04393]
- CDC42 (126011308): cell division control protein 42 homolog isoform X1 [K04393]
- 126018299: cell division control protein 42 homolog [K04393]
- 126024665: LOW QUALITY PROTEIN: cell division control protein 42 homolog [K04393]
- 126028736: LOW QUALITY PROTEIN: cell division control protein 42 homolog [K04393]
- 126024080: caspase-6-like [K04396; EC 3.4.22.59]
- CASP6 (126027913): caspase-6 [K04396; EC 3.4.22.59]
- CASP7 (125994946): caspase-7 [K04397; EC 3.4.22.60]
- 126033458: caspase-7-like [K04397; EC 3.4.22.60]
- CASP8 (126009008): caspase-8 [K04398; EC 3.4.22.61]
- CASP9 (126006575): caspase-9 [K04399; EC 3.4.22.62]
- TAB1 (126006234): TGF-beta-activated kinase 1 and MAP3K7-binding protein 1 [K04403]
- TAB2 (126031061): TGF-beta-activated kinase 1 and MAP3K7-binding protein 2 isoform X1 [K04404]
- MAP3K5 (126029694): mitogen-activated protein kinase kinase kinase 5 [K04426; EC 2.7.11.25]
- MAP3K7 (126006708): mitogen-activated protein kinase kinase kinase 7 isoform X1 [K04427; EC 2.7.11.25]
- MAP2K4 (126013713): dual specificity mitogen-activated protein kinase kinase 4 isoform X1 [K04430; EC 2.7.12.2]
- MAP2K7 (126031156): dual specificity mitogen-activated protein kinase kinase 7 isoform X1 [K04431; EC 2.7.12.2]
- MAP2K3 (126013729): dual specificity mitogen-activated protein kinase kinase 3 [K04432; EC 2.7.12.2]
- MAP2K6 (126008206): dual specificity mitogen-activated protein kinase kinase 6 [K04433; EC 2.7.12.2]
- MAPK9 (126015663): mitogen-activated protein kinase 9 isoform X1 [K04440; EC 2.7.11.24]
- MAPK10 (126032054): mitogen-activated protein kinase 10 isoform X1 [K04440; EC 2.7.11.24]
- MAPK8 (126033690): mitogen-activated protein kinase 8 isoform X1 [K04440; EC 2.7.11.24]
- MAPK14 (125996324): mitogen-activated protein kinase 14 isoform X1 [K04441; EC 2.7.11.24]
- MAPK13 (125996366): mitogen-activated protein kinase 13 [K04441; EC 2.7.11.24]
- MAPK11 (126006273): mitogen-activated protein kinase 11 [K04441; EC 2.7.11.24]
- MAPK12 (126006370): mitogen-activated protein kinase 12 [K04441; EC 2.7.11.24]
- NFATC1 (126020311): nuclear factor of activated T-cells, cytoplasmic 1 [K04446]
- JAK2 (126009984): tyrosine-protein kinase JAK2 [K04447; EC 2.7.10.2]
- JUN (126010979): transcription factor Jun [K04448]
- TP53 (125998025): LOW QUALITY PROTEIN: cellular tumor antigen p53 [K04451]
- DDIT3 (126022241): DNA damage-inducible transcript 3 protein [K04452]
- AKT3 (126013417): RAC-gamma serine/threonine-protein kinase isoform X1 [K04456; EC 2.7.11.1]
- AKT2 (126028133): RAC-beta serine/threonine-protein kinase [K04456; EC 2.7.11.1]
- AKT1 (126033346): RAC-alpha serine/threonine-protein kinase [K04456; EC 2.7.11.1]
- CHUK (126033816): inhibitor of nuclear factor kappa-B kinase subunit alpha [K04467; EC 2.7.11.10]
- RHOA (126014129): LOW QUALITY PROTEIN: transforming protein RhoA [K04513]
- CAMK2A (126006428): calcium/calmodulin-dependent protein kinase type II subunit alpha isoform X1 [K04515; EC 2.7.11.17]
- CAMK2D (126027880): calcium/calmodulin-dependent protein kinase type II subunit delta isoform X1 [K04515; EC 2.7.11.17]
- CAMK2G (126030871): calcium/calmodulin-dependent protein kinase type II subunit gamma isoform X1 [K04515; EC 2.7.11.17]
- CAMK2B (126031368): calcium/calmodulin-dependent protein kinase type II subunit beta isoform X1 [K04515; EC 2.7.11.17]
- IL1B (126024019): interleukin-1 beta [K04519]
- SOD2 (125996480): superoxide dismutase [Mn], mitochondrial [K04564; EC 1.15.1.1]
- BCL2L1 (126017437): bcl-2-like protein 1 [K04570]
- STAT3 (126020260): signal transducer and activator of transcription 3 [K04692]
- TNFSF10 (126011432): tumor necrosis factor ligand superfamily member 10 [K04721]
- 126004388: tumor necrosis factor receptor superfamily member 10B-like [K04722]
- BID (126022683): BH3-interacting domain death agonist [K04726]
- MYD88 (125998189): myeloid differentiation primary response protein MyD88 [K04729]
- IRAK1 (125999355): interleukin-1 receptor-associated kinase 1 [K04730; EC 2.7.11.1]
- IRAK4 (126022862): interleukin-1 receptor-associated kinase 4 [K04733; EC 2.7.11.1]
- NFKBIA (125998702): NF-kappa-B inhibitor alpha [K04734]
- RELA (126019025): transcription factor p65 [K04735]
- ITPR1 (125998103): inositol 1,4,5-trisphosphate receptor type 1 isoform X1 [K04958]
- 126017403: lipopolysaccharide-binding protein-like [K05399]
- 126017513: LOW QUALITY PROTEIN: lipopolysaccharide-binding protein-like [K05399]
- LY96 (126020387): lymphocyte antigen 96 [K05400]
- TIRAP (126016334): toll/interleukin-1 receptor domain-containing adapter protein [K05403]
- IL12A (126026256): interleukin-12 subunit alpha [K05406]
- 126033581: C-C motif chemokine 3-like 1 [K05408]
- 126033669: C-C motif chemokine 3-like 1 [K05408]
- TICAM2 (126006111): TIR domain-containing adapter molecule 2 [K05409]
- TBK1 (126021869): serine/threonine-protein kinase TBK1 isoform X1 [K05410; EC 2.7.11.10]
- IRF3 (126027203): interferon regulatory factor 3 [K05411]
- 126003615: interferon alpha [K05414]
- IFNA6 (126003784): interferon alpha-6 [K05414]
- IFNB1 (126002675): interferon beta [K05415]
- IL12B (126011600): interleukin-12 subunit beta [K05425]
- IL18 (126015838): interleukin 18 [K05482]
- 126032263: C-X-C motif chemokine 1/2/3 [K05505]
- 126032541: C-X-C motif chemokine 1/2/3 [K05505]
- NFE2L2 (126009063): nuclear factor erythroid 2-related factor 2 isoform X1 [K05638]
- ABCA1 (126004506): ATP-binding cassette, subfamily A (ABC1), member 1 [K05641]
- ABCG1 (126025633): ATP-binding cassette, subfamily G (WHITE), member 1 [K05679]
- SRC (126017330): proto-oncogene tyrosine-protein kinase Src isoform X1 [K05704; EC 2.7.10.2]
- PTK2 (126009430): focal adhesion kinase 1 isoform X1 [K05725; EC 2.7.10.2]
- VAV3 (125997407): LOW QUALITY PROTEIN: guanine nucleotide exchange factor VAV3 [K05730]
- VAV2 (126009330): guanine nucleotide exchange factor VAV2 isoform X1 [K05730]
- VAV1 (126031136): proto-oncogene vav isoform X1 [K05730]
- TICAM1 (126030121): TIR domain-containing adapter molecule 1 [K05842]
- LYN (126020443): tyrosine-protein kinase Lyn [K05854; EC 2.7.10.2]
- PLCB1 (126017277): 1-phosphatidylinositol 4,5-bisphosphate phosphodiesterase beta-1 isoform X1 [K05858; EC 3.1.4.11]
- PLCB3 (126017588): 1-phosphatidylinositol 4,5-bisphosphate phosphodiesterase beta-3 [K05858; EC 3.1.4.11]
- PLCB4 (126018105): 1-phosphatidylinositol 4,5-bisphosphate phosphodiesterase beta-4 isoform X1 [K05858; EC 3.1.4.11]
- PLCB2 (126024570): 1-phosphatidylinositol 4,5-bisphosphate phosphodiesterase beta-2 [K05858; EC 3.1.4.11]
- 126022453: platelet glycoprotein 4 [K06259]
- 126022459: platelet glycoprotein 4-like [K06259]
- PPP3R2 (126012641): calcineurin subunit B type 2 [K06268]
- PPP3R1 (126024674): calcineurin subunit B type 1 [K06268]
- PDPK1 (126001240): 3-phosphoinositide-dependent protein kinase 1 isoform X1 [K06276; EC 2.7.11.1]
- ICAM1 (126030162): intercellular adhesion molecule 1 [K06490]
- SELE (126014292): E-selectin [K06494]
- SELP (126014290): P-selectin [K06496]
- VCAM1 (125997253): vascular cell adhesion protein 1 [K06527]
- IKBKB (126006407): inhibitor of nuclear factor kappa-B kinase subunit beta isoform X1 [K07209; EC 2.7.11.10]
- IKBKG (125999080): NF-kappa-B essential modulator isoform X1 [K07210]
- IKBKE (126004522): inhibitor of nuclear factor kappa-B kinase subunit epsilon [K07211; EC 2.7.11.10]
- 126015044: cytochrome P450 1A1-like [K07408; EC 1.14.14.1]
- 126010975: cytochrome P450 2J2-like isoform X1 [K07418; EC 1.14.14.1, 1.14.14.73, 1.14.14.74, 1.14.14.75]
- 126010977: cytochrome P450 2J2-like [K07418; EC 1.14.14.1, 1.14.14.73, 1.14.14.74, 1.14.14.75]
- 126010978: cytochrome P450 2J2-like [K07418; EC 1.14.14.1, 1.14.14.73, 1.14.14.74, 1.14.14.75]
- 126010985: cytochrome P450 2J2-like [K07418; EC 1.14.14.1, 1.14.14.73, 1.14.14.74, 1.14.14.75]
- 126010986: cytochrome P450 2J2-like [K07418; EC 1.14.14.1, 1.14.14.73, 1.14.14.74, 1.14.14.75]
- 126011645: cytochrome P450 2J2-like [K07418; EC 1.14.14.1, 1.14.14.73, 1.14.14.74, 1.14.14.75]
- KRAS (126022823): GTPase KRas isoform X1 [K07827]
- NRAS (125997372): GTPase NRas [K07828]
- 126006387: ras-related protein Rap-1b [K07836]
- RAP1B (126021897): ras-related protein Rap-1b [K07836]
- 126027775: cytochrome b-245 light chain [K08009]
- NCF2 (126014267): neutrophil cytosol factor 2 [K08010]
- NCF1 (126031245): neutrophil cytosol factor 1 [K08011]
- NCF4 (126006288): neutrophil cytosol factor 4 [K08012]
- RXRA (126009545): retinoic acid receptor RXR-alpha [K08524]
- RXRB (125995682): retinoic acid receptor RXR-beta isoform X1 [K08525]
- RXRG (126014302): LOW QUALITY PROTEIN: retinoic acid receptor RXR-gamma [K08526]
- PPARG (125998082): peroxisome proliferator-activated receptor gamma [K08530]
- 126002106: cytochrome c [K08738]
- 126009755: cytochrome c [K08738]
- 126013516: cytochrome c [K08738]
- 126015739: cytochrome c [K08738]
- 126016071: cytochrome c [K08738]
- 126020038: cytochrome c [K08738]
- 126020042: cytochrome c [K08738]
- 126024011: cytochrome c [K08738]
- 126031102: cytochrome c [K08738]
- APOA1 (126015604): apolipoprotein A-I [K08757]
- 126015825: apolipoprotein A-IV-like [K08760]
- 126015827: apolipoprotein A-IV-like [K08760]
- OLR1 (126022271): oxidized low-density lipoprotein receptor 1 isoform X1 [K08763]
- ERN1 (126016565): serine/threonine-protein kinase/endoribonuclease IRE1 [K08852; EC 2.7.11.1, 3.1.26.-]
- EIF2AK3 (126024479): eukaryotic translation initiation factor 2-alpha kinase 3 [K08860; EC 2.7.11.1]
- XBP1 (126030755): LOW QUALITY PROTEIN: X-box-binding protein 1 [K09027]
- ATF6 (126013393): cyclic AMP-dependent transcription factor ATF-6 alpha [K09054]
- POU2F1 (126014283): POU domain transcription factor, class 2 [K09364]
- POU2F3 (126015805): POU domain transcription factor, class 2 [K09364]
- POU2F2 (126028114): POU domain transcription factor, class 2 [K09364]
- IRF7 (126018828): interferon regulatory factor 7 [K09447]
- HSP90B1 (126022286): endoplasmin [K09487]
- HSPA4 (126027722): heat shock 70 kDa protein 4 [K09489]
- HSPA5 (126009406): LOW QUALITY PROTEIN: endoplasmic reticulum chaperone BiP [K09490; EC 5.6.1.10]
- CXCL8 (126032265): interleukin-8 [K10030]
- TLR2 (126003414): toll-like receptor 2 [K10159]
- TLR4 (126009607): LOW QUALITY PROTEIN: toll-like receptor 4 [K10160]
- TLR6 (126032114): toll-like receptor 6 [K10169]
- MIB1 (126003683): E3 ubiquitin-protein ligase MIB1 [K10645; EC 2.3.2.27]
- MIB2 (126011601): E3 ubiquitin-protein ligase MIB2 [K10645; EC 2.3.2.27]
- ERO1A (125999693): ERO1-like protein alpha [K10950; EC 1.8.4.-]
- ARHGEF1 (126028179): rho guanine nucleotide exchange factor 1 [K12330]
- LDLR (126030169): low-density lipoprotein receptor [K12473]
- CCL5 (126033488): C-C motif chemokine 5 [K12499]
- TANK (126009026): TRAF family member-associated NF-kappa-B activator [K12650]
- PYCARD (126030953): apoptosis-associated speck-like protein containing a CARD [K12799]
- NOS3 (126021768): nitric oxide synthase, endothelial [K13242; EC 1.14.13.39]
- APOB (126024273): apolipoprotein B-100 [K14462]
- 126031719: monocyte chemotactic protein 1B-like [K14624]
- NFATC2 (126019129): nuclear factor of activated T-cells, cytoplasmic 2 [K17332]
- NFATC3 (126027342): nuclear factor of activated T-cells, cytoplasmic 3 isoform X1 [K17333]
- ROCK2 (126024093): rho-associated protein kinase 2 [K17388; EC 2.7.11.39]
- AGER (125995716): receptor for advanced glycosylation end products [K19722]
- VLDLR (126008896): very low-density lipoprotein receptor isoform X1 [K20053]
- CYBB (125999138): cytochrome b-245 heavy chain [K21421; EC 1.-.-.-]
